Organism: Physcomitrium patens
Source: MapMan bin assignment (PLAZA 5.0)

Genes assigned to this bin (5):
LOC112277599, LOC112283791, LOC112287876, LOC112291168, LOC112295308

MapMan bin: Coenzyme metabolism > NAD/NADP biosynthesis > NAD kinase
Identifier: 7.9.5
Parent bin: Coenzyme metabolism > NAD/NADP biosynthesis
